Pyruvate fermentation to lactate in Fructilactobacillus lindneri DSM 20690 = JCM 11027

Class: Fermentation. Proteins placed by automatic annotation (unreviewed entries).

Sub-pathway: (S)-lactate from pyruvate
Step 1 of 1: L-lactate dehydrogenase (EC 1.1.1.27). Genes: ldh (IV52_GL000892, A0A0R2JNA3)
  (S)-lactate + NAD(+) = pyruvate + NADH + H(+) [RHEA:23444]
